A6K0D5
Organism: Rattus norvegicus (translated from human by orthology)
Evidence: text mining, prediction, high-throughput screens or automatic expansion of pathway diagrams; not curated as such by hand
Identifier: A6K0D5

Text-mined or predicted regulation:
- Transcription factors without a cited paper, each regulates transcription of A6K0D5: A0A8I5ZMQ8, E2f4, Egr1, Esr1, Ets1, Fos, Foxa1, Gata3, Hnf4a, Tfap2c, Zfp263 [PAZAR, DoRothEA confidence D]; Sox9 [ReMap, DoRothEA confidence D]